RAI1: predicted functional interactions
Reactome functional interaction network. Organism: Homo sapiens.

- RAI1 has a predicted functional interaction (classifier score) with TCF20 (0.91).